Lipoic acid metabolism in Caldicellulosiruptor hydrothermalis (strain DSM 18901 / VKM B-2411 / 108)
Subsystem of Path2Models BMID000000140474, a genome-scale metabolic model of Caldicellulosiruptor hydrothermalis (strain DSM 18901 / VKM B-2411 / 108). It holds 4 reactions and 2 genes.
The model assigns no subsystems; reactions are grouped by the KEGG pathway of their KEGG reaction, so a group may be only a fragment of its pathway. Arrows are two-way because the pipeline did not curate directions.

1. protein N6-(octanoyl)lysine:sulfur sulfurtransferase (MNXR60506_i), EC 2.8.1.8
   2 5'-deoxyadenosine + 2 L-methionine zwitterion + a [lipoyl-carrier protein] N6-lipoyl-L-lysine <-> 2 S-adenosyl-L-methionine + Protein N6-(octanoyl)lysine + 2 a sulfur acceptor  (intracellular)
   Genes: Calhy_1968

2. octanoyl-[acp]:protein N6-octanoyltransferase (MNXR48828_i), EC 2.3.1.181
   apoprotein + octanoyl-[acyl-carrier protein] <-> Protein N6-(octanoyl)lysine + holo-[acyl-carrier protein]  (intracellular)
   Genes: Calhy_1969

3. lipoyl-[acp]:protein N6-lipoyltransferase (MNXR60508_i), EC 2.3.1.181
   holo-[acyl-carrier protein] + a [lipoyl-carrier protein] N6-lipoyl-L-lysine <-> Lipoyl-[acp] + apoprotein  (intracellular)
   Genes: Calhy_1969

4. octanoyl-[acp]:sulfur sulfurtransferase (MNXR60507_i), EC 2.8.1.8
   2 5'-deoxyadenosine + 2 L-methionine zwitterion + Lipoyl-[acp] <-> 2 S-adenosyl-L-methionine + 2 a sulfur acceptor + octanoyl-[acyl-carrier protein]  (intracellular)
   Genes: Calhy_1968